MapMan bin: Protein translocation > peroxisome > importomer translocation system > receptor monoubiquitination system > ubiquitin conjugating component Pex4
Species: Avicennia marina
Database: MapMan bin assignment (PLAZA 5.0)
Identifier: 23.4.1.3.1
Parent bin: Protein translocation > peroxisome > importomer translocation system > receptor monoubiquitination system

Genes assigned to this bin (1):
- MSTRG.11709
